A KEGG organism pathway
Organism: Mariluticola halotolerans (Prokaryotes > Bacteria > Alphaproteobacteria > Mariluticola)
Derived from the reference map by orthology, which does not show that the pathway is active here.

[Reaction sequence 1]
(1) 3-Phospho-D-glycerate => 3-Phosphonooxypyruvate. 3-Phospho-D-glycerate + NAD+ <=> 3-Phosphonooxypyruvate + NADH + H+ (R01513, EC 1.1.1.95). Catalysed by D-3-phosphoglycerate dehydrogenase / 2-oxoglutarate reductase: serA (L1P08_14050), L1P08_15885.
(2) 3-Phosphonooxypyruvate => O-Phospho-L-serine. O-Phospho-L-serine + 2-Oxoglutarate <=> 3-Phosphonooxypyruvate + L-Glutamate (R04173, EC 2.6.1.52). Catalysed by phosphoserine aminotransferase: L1P08_14045.
(3) O-Phospho-L-serine => L-Serine. O-Phospho-L-serine + H2O <=> L-Serine + Orthophosphate (R00582, EC 3.1.3.3). Catalysed by phosphoserine phosphatase: serB (L1P08_01220).

[Reaction sequence 2 (genes listed for only part of it)]
(1) Glycine => L-Serine. 5,10-Methylenetetrahydrofolate + Glycine + H2O <=> Tetrahydrofolate + L-Serine (R00945, EC 2.1.2.1). Catalysed by glycine hydroxymethyltransferase: L1P08_06610.
(2) L-Serine => Hydroxypyruvate. Reaction R00588. No gene is listed for this step.
(3) Hydroxypyruvate => D-Glycerate. D-Glycerate + NAD+ <=> Hydroxypyruvate + NADH + H+ (R01388, EC 1.1.1.29). Catalysed by glycerate dehydrogenase: L1P08_03665.
(4) D-Glycerate => 2-Phospho-D-glycerate. D-Glycerate + ATP <=> 2-Phospho-D-glycerate + ADP (R08572, EC 2.7.1.165). Catalysed by glycerate 2-kinase: L1P08_06775.
(5) 2-Phospho-D-glycerate <=> Phosphoenolpyruvate. 2-Phospho-D-glycerate <=> Phosphoenolpyruvate + H2O (R00658, EC 4.2.1.11). Catalysed by enolase 1/2/3: eno (L1P08_03060).
(6) Phosphoenolpyruvate => Oxaloacetate. Reaction R00345. No gene is listed for this step.
(7) Oxaloacetate => (S)-Malate. (S)-Malate + NAD+ <=> Oxaloacetate + NADH + H+ (R00342, EC 1.1.1.37). Catalysed by malate dehydrogenase: mdh (L1P08_11835).
(8) (S)-Malate => L-Malyl-CoA. Reaction R01256. No gene is listed for this step.
(9) L-Malyl-CoA => Glyoxylate. Reaction R00473. No gene is listed for this step.
(10) Glyoxylate => Glycine. Reaction R00588. No gene is listed for this step.

[Reaction sequence 3 (genes listed for only part of it)]
(1) Formaldehyde => Glycerone. Reaction R01440. No gene is listed for this step.
(2) Glycerone => Glycerone phosphate. Reaction R01011. No gene is listed for this step.
(3) Glycerone phosphate <=> D-Fructose 1,6-bisphosphate. D-Fructose 1,6-bisphosphate <=> Glycerone phosphate + D-Glyceraldehyde 3-phosphate (R01068, EC 4.1.2.13). Catalysed by fructose-bisphosphate aldolase, class II: fba (L1P08_06085).
(4) D-Fructose 1,6-bisphosphate => D-Fructose 6-phosphate. D-Fructose 1,6-bisphosphate + H2O <=> D-Fructose 6-phosphate + Orthophosphate (R00762, EC 3.1.3.11). Catalysed by fructose-1,6-bisphosphatase I: L1P08_06080.

[Further reactions]
Acetate <=> Acetyl-CoA. ATP + Acetate + CoA <=> AMP + Diphosphate + Acetyl-CoA (R00235, EC 6.2.1.1). Catalysed by acetyl-CoA synthetase: acs (L1P08_06100).
(2R)-3-Sulfolactate => 3-Sulfopyruvate. (2R)-3-Sulfolactate + NAD+ <=> 3-Sulfopyruvate + NADH + H+ (R07136, EC 1.1.1.37). Catalysed by malate dehydrogenase: mdh.
L-Serine => 5,10-Methylenetetrahydromethanopterin. L-Serine + 5,6,7,8-Tetrahydromethanopterin <=> 5,10-Methylenetetrahydromethanopterin + Glycine + H2O (R09099, EC 2.1.2.1). Catalysed by glycine hydroxymethyltransferase: L1P08_06610.
2-Phospho-D-glycerate <=> 3-Phospho-D-glycerate (R01518, EC 5.4.2.11). Catalysed by 2,3-bisphosphoglycerate-dependent phosphoglycerate mutase: L1P08_10825.
Formate => CO2. Formate + NAD+ <=> H+ + CO2 + NADH (R00519, EC 1.17.1.9). Catalysed by formate dehydrogenase major subunit: fdhF (L1P08_08075); formate dehydrogenase iron-sulfur subunit: L1P08_08080; formate dehydrogenase subunit delta: L1P08_08065; formate dehydrogenase subunit gamma: L1P08_08085.
S-(Hydroxymethyl)glutathione => S-Formylglutathione. S-(Hydroxymethyl)glutathione + NAD+ <=> S-Formylglutathione + NADH + H+ (R06983, EC 1.1.1.284). Catalysed by S-(hydroxymethyl)glutathione dehydrogenase / alcohol dehydrogenase: L1P08_04835.
S-Formylglutathione => Formate. S-Formylglutathione + H2O <=> Formate + Glutathione (R00527, EC 3.1.2.12). Catalysed by S-formylglutathione hydrolase: fghA (L1P08_04830).

Name of this pathway: Methane metabolism - Mariluticola halotolerans
KEGG pathway mhar00680
Class: Metabolism > Energy metabolism

[Modules complete in this genome]
Serine biosynthesis, glycerate-3P => serine (M00020)
